Aminoacyl-tRNA biosynthesis in Mycoplasma haemolamae (strain Purdue)
Subsystem of Path2Models BMID000000142498, a genome-scale metabolic model of Mycoplasma haemolamae (strain Purdue). It holds 22 reactions and 20 genes.
The model assigns no subsystems; reactions are grouped by the KEGG pathway of their KEGG reaction, so a group may be only a fragment of its pathway. Arrows are two-way because the pipeline did not curate directions.

- H(+) + ATP + L-cysteine zwitterion + tRNA(Cys) ⇌ diphosphate(3-) + AMP + L-cysteinyl-tRNA(Cys) in the intracellular. L-Cysteine:tRNA(Cys) ligase (AMP-forming) (EC 6.1.1.16), encoded by MHLP_00490.
- H(+) + diphosphate(3-) + AMP + L-isoleucyl-tRNA(Ile) ⇌ L-isoleucine zwitterion + ATP + tRNA(Ile) in the intracellular. L-Isoleucine:tRNA(Ile) ligase (AMP-forming) (EC 6.1.1.5), encoded by MHLP_00580.
- H(+) + diphosphate(3-) + AMP + Asn-tRNA(Asn) ⇌ L-asparagine zwitterion + ATP + tRNA(Asn) in the intracellular. L-Asparagine:tRNA(Asn) ligase (AMP-forming) (EC 6.1.1.22), encoded by MHLP_00910.
- H(+) + diphosphate(3-) + AMP + L-histidyl-tRNA(His) ⇌ L-histidine zwitterion + ATP + tRNA(His) in the intracellular. L-Histidine:tRNA(His) ligase (AMP-forming) (EC 6.1.1.21), encoded by MHLP_00610.
- H(+) + diphosphate(3-) + AMP + L-phenylalanyl-tRNA(Phe) ⇌ ATP + tRNA(Phe) + L-phenylalanine in the intracellular. L-Phenylalanine:tRNA(Ala) ligase (AMP-forming) (EC 6.1.1.20), encoded by MHLP_00245.
- 2 H(+) + diphosphate(3-) + AMP + Arg-tRNA(Arg) ⇌ ATP + L-argininium(1+) + tRNA(Arg) in the intracellular. L-Arginine:tRNA(Arg) ligase (AMP-forming) (EC 6.1.1.19), encoded by MHLP_03190.
- H(+) + diphosphate(3-) + AMP + glycyl-tRNA(Gly) ⇌ glycine + ATP + tRNA(Gly) in the intracellular. glycine:tRNA(Gly) ligase (AMP-forming) (EC 6.1.1.14), encoded by MHLP_04000.
- ATP + L-aspartate(1-) + tRNA(Asp) ⇌ diphosphate(3-) + AMP + L-aspartyl-tRNA(Asn) in the intracellular. L-Aspartate:tRNA(Asp) ligase (AMP-forming) (EC 6.1.1.12, 6.1.1.23), encoded by MHLP_00605.
- H2O + ATP + L-glutamine zwitterion + L-aspartyl-tRNA(Asn) ⇌ 2 H(+) + ADP + L-glutamate + Asn-tRNA(Asn) + phosphate in the intracellular. Asp-tRNA(Asn):L-glutamine amido-ligase (ADP-forming) (EC 6.3.5.6), encoded by MHLP_02410 or MHLP_02415.
- H2O + ATP + L-glutamine zwitterion + L-glutamyl-tRNA(Glu) ⇌ 2 H(+) + ADP + L-glutamate + Gln-tRNA(Gln) + phosphate in the intracellular. Glu-tRNA(Gln):L-glutamine amido-ligase(ADP-forming) (EC 6.3.5.7), encoded by MHLP_02410 or MHLP_02415.
- H(+) + ATP + tRNA(Gln) + L-glutamate ⇌ diphosphate(3-) + AMP + L-glutamyl-tRNA(Glu) in the intracellular. L-Glutamate:tRNA(Gln) ligase (AMP-forming) (EC 6.1.1.24), encoded by MHLP_00510.
- ATP + L-glutamate + tRNA(Glu) ⇌ diphosphate(3-) + AMP + L-glutamyl-tRNA(Glu) in the intracellular. L-glutamate:tRNA(Glu) ligase (AMP-forming) (EC 6.1.1.17, 6.1.1.24), encoded by MHLP_00510.
- H(+) + diphosphate(3-) + AMP + L-seryl-tRNA(Ser) ⇌ ATP + L-serine + tRNA(Ser) in the intracellular. L-Serine:tRNA(Ser) ligase (AMP-forming) (EC 6.1.1.11), encoded by MHLP_04595.
- H(+) + ATP + L-serine + tRNA(Sec) ⇌ diphosphate(3-) + AMP + L-seryl-tRNA(Sec) in the intracellular. L-serine:tRNASec ligase (AMP-forming) (EC 6.1.1.11), encoded by MHLP_04595.
- H(+) + diphosphate(3-) + AMP + Met-tRNA(Met) ⇌ ATP + L-methionine zwitterion + tRNA(Met) in the intracellular. L-Methionine:tRNAMet ligase (AMP-forming) (EC 6.1.1.10), encoded by MHLP_04290.
- H(+) + diphosphate(3-) + AMP + L-valyl-tRNA(Val) ⇌ L-valine zwitterion + ATP + tRNA(Val) in the intracellular. L-Valine:tRNAVal ligase (AMP-forming) (EC 6.1.1.9), encoded by MHLP_03150.
- H(+) + diphosphate(3-) + AMP + Ala-tRNA(Ala) ⇌ ATP + L-alanine zwitterion + tRNA(Ala) in the intracellular. L-Alanine:tRNA(Ala) ligase (AMP-forming) (EC 6.1.1.7), encoded by MHLP_00925.
- H(+) + ATP + L-lysinium(1+) + MNXM95609 ⇌ diphosphate(3-) + AMP + L-lysyl-tRNA(Lys) in the intracellular. L-Lysine:tRNALys ligase (AMP-forming) (EC 6.1.1.6), encoded by MHLP_00695.
- H(+) + diphosphate(3-) + AMP + Leu-tRNA(Leu) ⇌ L-leucine zwitterion + ATP + tRNA(Leu) in the intracellular. L-Leucine:tRNA(Leu) ligase (AMP-forming) (EC 6.1.1.4), encoded by MHLP_00600.
- H(+) + diphosphate(3-) + AMP + L-threonyl-tRNA(Thr) ⇌ L-threonine zwitterion + ATP + tRNA(Thr) in the intracellular. L-Threonine:tRNA(Thr) ligase (AMP-forming) (EC 6.1.1.3), encoded by MHLP_04270.
- H(+) + diphosphate(3-) + AMP + L-tyrosyl-tRNA(Tyr) ⇌ ATP + L-tyrosine zwitterion + tRNA(Tyr) in the intracellular. L-Tyrosine:tRNA(Tyr) ligase (AMP-forming) (EC 6.1.1.1), encoded by MHLP_00075.
- H(+) + diphosphate(3-) + AMP + L-prolyl-tRNA(Pro) ⇌ L-proline + ATP + tRNA(Pro) in the intracellular. L-proline:tRNA(Pro) ligase (AMP-forming) (EC 6.1.1.15), encoded by MHLP_00055.